Mannan Metabolism in Pleomorphomonas koreensis DSM 23070
Subsystem of EMBL GEMs Pleomorphomonas koreensis DSM 23070, a genome-scale metabolic model of Pleomorphomonas koreensis DSM 23070. It holds 3 reactions and 1 gene.
The model file names no subsystems; reactions are grouped by the subsystem or pathway that their identifiers have in BiGG, VMH, KEGG or MetaCyc, so a group may be only a fragment of its pathway.

- H2O + Mannotetraose -> D-Mannose + Mannotriose (beta-1,4) in the cytosol. Mannase, encoded by WP_026783828.1.
- H2O + Mannotriose (beta-1,4) -> D-Mannose + Mannobiose (beta-1,4) in the cytosol. Mannase, encoded by WP_026783828.1.
- H2O + Mannobiose (beta-1,4) -> 2 D-Mannose in the cytosol. Mannase, encoded by WP_026783828.1.